Organism: Mus musculus (translated from human by orthology)

Regulation collected from pathway and interaction resources:
Binding partners, no direction known: Dlg1 [HINT, IntAct; PMID 24550280, 30126976]

Target: Fam163b
Identifier: Q8BUM6
Protein name: Protein FAM163B